MapMan bin: Amino acid metabolism > biosynthesis > shikimate family > phenylalanine and tyrosine > arogenate dehydratase (ADT)
Species: Acer truncatum
Database: MapMan bin assignment (PLAZA 5.0)
Identifier: 4.1.5.2.4
Parent bin: Amino acid metabolism > biosynthesis > shikimate family > phenylalanine and tyrosine

Genes assigned to this bin (2):
- Atru.chr3.3371
- Atru.chr6.3202
